Butanoate metabolism - Equus przewalskii (Przewalski's horse)
KEGG pathway epz00650
Organism: Equus przewalskii (Przewalski's horse) (Eukaryotes > Animals > Mammals > Perissodactyla)
Derived from the reference map by orthology, which does not show that the pathway is active here.
Class: Metabolism > Carbohydrate metabolism

## GABA (gamma-Aminobutyrate) shunt (module M00027, complete in this genome)
Step 1: L-Glutamate => 4-Aminobutanoate. L-Glutamate <=> 4-Aminobutanoate + CO2 (R00261, EC 4.1.1.15). Catalysed by glutamate decarboxylase: 103565807, GAD1 (103542696), GAD2 (103556861).
Step 2: 4-Aminobutanoate <=> Succinate semialdehyde. 4-Aminobutanoate + 2-Oxoglutarate <=> Succinate semialdehyde + L-Glutamate (R01648, EC 2.6.1.19). Catalysed by 4-aminobutyrate aminotransferase / (S)-3-amino-2-methylpropionate transaminase: ABAT (103565469).
Step 3: Succinate semialdehyde => Succinate. Succinate semialdehyde + NAD+ + H2O <=> Succinate + NADH + H+ (R00713, EC 1.2.1.24). Catalysed by succinate-semialdehyde dehydrogenase: ALDH5A1 (103546699).

## Ketone body biosynthesis, acetyl-CoA => acetoacetate/3-hydroxybutyrate/acetone (module M00088, partly present)
Step 1: Acetyl-CoA <=> Acetoacetyl-CoA. 2 Acetyl-CoA <=> CoA + Acetoacetyl-CoA (R00238, EC 2.3.1.9). Catalysed by acetyl-CoA C-acetyltransferase: ACAT2 (103558456), ACAT1 (103561094).
Step 2: Acetoacetyl-CoA + Acetyl-CoA => (S)-3-Hydroxy-3-methylglutaryl-CoA. (S)-3-Hydroxy-3-methylglutaryl-CoA + CoA <=> Acetyl-CoA + H2O + Acetoacetyl-CoA (R01978, EC 2.3.3.10). Catalysed by hydroxymethylglutaryl-CoA synthase: HMGCS2 (103548377), HMGCS1 (103562152).
Step 3: (S)-3-Hydroxy-3-methylglutaryl-CoA => Acetoacetate + Acetyl-CoA. (S)-3-Hydroxy-3-methylglutaryl-CoA <=> Acetyl-CoA + Acetoacetate (R01360, EC 4.1.3.4). Catalysed by hydroxymethylglutaryl-CoA lyase: HMGCLL1 (103547844), HMGCL (103551307).
Step 4: Acetoacetate <=> (R)-3-Hydroxybutanoate. (R)-3-Hydroxybutanoate + NAD+ <=> Acetoacetate + NADH + H+ (R01361, EC 1.1.1.30). Catalysed by 3-hydroxybutyrate dehydrogenase: BDH1 (103567588).
Step 5: From the product of step 3: Acetoacetate => Acetone. Reaction R01366. No gene is listed for this step.

## Further reactions
- Acetoacetate <=> Acetoacetyl-CoA. Succinyl-CoA + Acetoacetate <=> Succinate + Acetoacetyl-CoA (R00410, EC 2.8.3.5). Catalysed by 3-oxoacid CoA-transferase: OXCT2 (103551240), OXCT1 (103563602).
- Acetoacetate => Acetoacetyl-CoA. ATP + Acetoacetate + CoA <=> AMP + Diphosphate + Acetoacetyl-CoA (R01357, EC 6.2.1.16). Catalysed by acetoacetyl-CoA synthetase: AACS (103543031).
- Butanoyl-CoA => Crotonoyl-CoA. Butanoyl-CoA + FAD <=> FADH2 + Crotonoyl-CoA (R01175, EC 1.3.8.1). Catalysed by butyryl-CoA dehydrogenase: ACADS (103540479).
- Butanoic acid => Butanoyl-CoA. ATP + Butanoic acid + CoA <=> AMP + Diphosphate + Butanoyl-CoA (R01176, EC 6.2.1.2). Catalysed by medium-chain acyl-CoA synthetase: ACSM5 (103544441), ACSM3 (103564588), 103564592, 103543057; medium-chain acyl-CoA ligase / lipoate-activating enzyme: 103566614, 103564591.
- Crotonoyl-CoA <=> (S)-3-Hydroxybutanoyl-CoA. (S)-3-Hydroxybutanoyl-CoA <=> Crotonoyl-CoA + H2O (R03026, EC 4.2.1.17). Catalysed by enoyl-CoA hydratase: ECHS1 (103556388); enoyl-CoA hydratase / 3-hydroxyacyl-CoA dehydrogenase / 3,2-trans-enoyl-CoA isomerase: EHHADH (103565918); enoyl-CoA hydratase / long-chain 3-hydroxyacyl-CoA dehydrogenase: HADHA (103546462).
- (S)-3-Hydroxybutanoyl-CoA <=> Acetoacetyl-CoA. (S)-3-Hydroxybutanoyl-CoA + NAD+ <=> Acetoacetyl-CoA + NADH + H+ (R01975, EC 1.1.1.35). Catalysed by 3-hydroxyacyl-CoA dehydrogenase: HADH (103557034); enoyl-CoA hydratase / 3-hydroxyacyl-CoA dehydrogenase / 3,2-trans-enoyl-CoA isomerase: EHHADH.
- 2-Oxoglutarate => 2-Hydroxyglutarate. 2-Hydroxyglutarate + FAD <=> 2-Oxoglutarate + FADH2 (R03534, EC 1.1.99.2). Catalysed by 2-hydroxyglutarate dehydrogenase: L2HGDH (103559182), 103545570.

## Compounds on the reference map, across all species
Pyruvate; Acetyl-CoA; L-Glutamate; 2-Oxoglutarate; Succinate; Succinyl-CoA; Fumarate; Methanol; Butanoyl-CoA; Acetoacetate; Acetone; Succinate semialdehyde; Butanoic acid; Acetoacetyl-CoA; 4-Aminobutanoate; (S)-3-Hydroxy-3-methylglutaryl-CoA; (R)-Malate; Diacetyl; (R)-Acetoin; Crotonoyl-CoA; 4-Hydroxybutanoic acid; (R)-3-Hydroxybutanoate; (S)-3-Hydroxybutanoyl-CoA; Maleic acid; Butanal; (S)-Acetoin; Propan-2-ol; Vinylacetyl-CoA; Glutaconyl-1-CoA; Butanoylphosphate; 2-Hydroxyglutarate; (R,R)-Butane-2,3-diol; (S,S)-Butane-2,3-diol; 2-Hydroxyglutaryl-CoA; (R)-3-Hydroxybutanoyl-CoA; (R)-3-((R)-3-Hydroxybutanoyloxy)butanoate; (S)-2-Acetolactate; 1-Butanol; Poly-beta-hydroxybutyrate; 3-Butynoate; 3-Butyn-1-al; 3-Butyn-1-ol; 4-Hydroxybutyryl-CoA; Methyl acetate; meso-2,3-Butanediol; Propane; Butane

## Modules complete in this genome
- GABA (gamma-Aminobutyrate) shunt (M00027)

## Related pathways
- Glycolysis / Gluconeogenesis; Citrate cycle (TCA cycle); Alanine, aspartate and glutamate metabolism; Arginine and proline metabolism; Pyruvate metabolism; Vitamin B6 metabolism
